Organism: Spirodela polyrhiza
Source: MapMan bin assignment (PLAZA 5.0)

Genes assigned to this bin (1):
- Spipo28G0013800

MapMan bin: Cell cycle organisation > mitosis and meiosis > chromosome segregation > centromere assembly and maintenance > centromere maintenance factor (GIP)
Identifier: 13.3.2.2.2
Parent bin: Cell cycle organisation > mitosis and meiosis > chromosome segregation > centromere assembly and maintenance
